L-valine biosynthesis in Flavobacterium commune

Class: Amino-acid biosynthesis. Proteins placed by automatic annotation (unreviewed entries).

Sub-pathway: L-valine from pyruvate
Step 1 of 4: acetolactate synthase (EC 2.2.1.6). Genes: BIW12_14345 (A0A1D9PD61), BIW12_14340 (A0A1D9PEL9)
  2 pyruvate + H(+) = (2S)-2-acetolactate + CO2 [RHEA:25249]
Step 3 of 4: dihydroxy-acid dehydratase (EC 4.2.1.9). Genes: ilvD (BIW12_14335, A0A1D9PEE6)
  (2R)-2,3-dihydroxy-3-methylbutanoate = 3-methyl-2-oxobutanoate + H2O [RHEA:24809]
  (2R,3R)-2,3-dihydroxy-3-methylpentanoate = (S)-3-methyl-2-oxopentanoate + H2O [RHEA:27694]
Step 3 of 4: dihydroxy-acid dehydratase (EC 4.2.1.9). Genes: ilvD (BIW12_04345, A0A1D9P826)
  (2R,3R)-2,3-dihydroxy-3-methylpentanoate = (S)-3-methyl-2-oxopentanoate + H2O [RHEA:27694]
  (2R)-2,3-dihydroxy-3-methylbutanoate = 3-methyl-2-oxobutanoate + H2O [RHEA:24809]
Step 4 of 4: branched-chain-amino-acid transaminase (EC 2.6.1.42). Genes: BIW12_01420 (A0A1D9P6K2)
  L-valine + 2-oxoglutarate = 3-methyl-2-oxobutanoate + L-glutamate [RHEA:24813]
  L-isoleucine + 2-oxoglutarate = (S)-3-methyl-2-oxopentanoate + L-glutamate [RHEA:24801]
  L-leucine + 2-oxoglutarate = 4-methyl-2-oxopentanoate + L-glutamate [RHEA:18321]

Not placed at a step:
Other members. Genes: BIW12_14350 (A0A1D9PDC2)
